Path2Models BMID000000140873: Methane metabolism
Organism: Hamiltonella defensa subsp. Acyrthosiphon pisum (strain 5AT)
18 reactions and 24 genes.
The model assigns no subsystems; reactions are grouped by the KEGG pathway of their KEGG reaction, so a group may be only a fragment of its pathway. Arrows are two-way because the pipeline did not curate directions.

1. D-fructose-1,6-bisphosphate D-glyceraldehyde-3-phosphate-lyase (glycerone-phosphate-forming), EC 4.1.2.13
   D-fructofuranose 1,6-bisphosphate(4-) ⇌ D-glyceraldehyde 3-phosphate + glycerone phosphate  (intracellular)
   Genes: fbaA or MetaCyc_GJAB_1558_MONOMER

2. ATP:glycerone phosphotransferase, EC 2.7.1.29
   H(+) + ADP + glycerone phosphate ⇌ ATP + glycerone  (intracellular)

3. ATP:D-fructose-6-phosphate 1-phosphotransferase, EC 2.7.1.11
   H(+) + D-fructofuranose 1,6-bisphosphate(4-) + ADP ⇌ ATP + beta-D-fructofuranose 6-phosphate(2-)  (intracellular)
   Genes: pfkA or MetaCyc_GJAB_1910_MONOMER

4. D-Fructose-1,6-bisphosphate 1-phosphohydrolase, EC 3.1.3.11
   H2O + D-fructofuranose 1,6-bisphosphate(4-) ⇌ beta-D-fructofuranose 6-phosphate(2-) + phosphate  (intracellular)
   Genes: pfkA or MetaCyc_GJAB_1489_MONOMER

5. (S)-malate:NAD+ oxidoreductase, EC 1.1.1.299, 1.1.1.37, 1.1.1.38
   H(+) + NADH(2-) + oxaloacetate ⇌ NAD(+) + (S)-malate  (intracellular)
   Genes: mdh

6. 3-Phospho-D-glycerate:NAD+ 2-oxidoreductase, EC 1.1.1.95
   H(+) + NADH(2-) + 3-phospho-hydroxypyruvate ⇌ 3-phospho-D-glycerate + NAD(+)  (intracellular)
   Genes: serA or MetaCyc_GJAB_2097_MONOMER

7. 2-Phospho-D-glycerate 2,3-phosphomutase, EC 5.4.2.1, 5.4.2.4
   3-phospho-D-glycerate ⇌ 2-phospho-D-glycerate  (intracellular)
   Genes: gpmA or MetaCyc_GJAB_266_MONOMER

8. 2-phospho-D-glycerate hydro-lyase (phosphoenolpyruvate-forming), EC 4.2.1.11
   H2O + phosphoenolpyruvate ⇌ 2-phospho-D-glycerate  (intracellular)
   Genes: eno or MetaCyc_GJAB_771_MONOMER

9. 3-Phosphoserine:2-oxoglutarate aminotransferase, EC 2.6.1.52
   2-oxoglutarate + O-phospho-L-serine ⇌ 3-phospho-hydroxypyruvate + L-glutamate  (intracellular)
   Genes: serC or MetaCyc_GJAB_289_MONOMER

10. acetyl-CoA:phosphate acetyltransferase, EC 2.3.1.8
   CoA + acetyl phosphate(2-) ⇌ acetyl-CoA(4-) + phosphate  (intracellular)
   Genes: pta or MetaCyc_GJAB_1662_MONOMER

11. pyruvate:ferredoxin 2-oxidoreductase (CoA-acetylating), EC 1.2.7.-, 1.2.7.1
   H(+) + CO(2) + reduced ferredoxin + acetyl-CoA(4-) ⇌ CoA + oxidized ferredoxin + pyruvate  (intracellular)
   Genes: lpdA or aceF or aceE

12. ATP:pyruvate,water phosphotransferase, EC 2.7.9.2
   H2O + pyruvate + ATP ⇌ 2 H(+) + AMP + phosphoenolpyruvate + phosphate  (intracellular)
   Genes: pykF

13. phosphate:oxaloacetate carboxy-lyase (adding phosphate;phosphoenolpyruvate-forming), EC 4.1.1.31
   H(+) + oxaloacetate + phosphate ⇌ CO(2) + H2O + phosphoenolpyruvate  (intracellular)
   Genes: pckA

14. ATP:acetate phosphotransferase, EC 2.7.2.1, 2.7.2.15
   acetyl phosphate(2-) + ADP ⇌ acetate + ATP  (intracellular)
   Genes: HDEF_RS07320

15. O-phospho-L-serine phosphohydrolase, EC 3.1.3.2, 3.1.3.26, 3.1.3.3, 3.1.3.8
   H2O + O-phospho-L-serine ⇌ L-serine + phosphate  (intracellular)

16. 5,10-Methylenetetrahydrofolate:glycine hydroxymethyltransferase, EC 2.1.2.1
   (6R)-5,10-methylenetetrahydrofolate + H2O + glycine ⇌ L-serine + (6S)-5,6,7,8-tetrahydrofolate  (intracellular)
   Genes: glyA or MetaCyc_GJAB_160_MONOMER

17. 5,10-methylenetetrahydromethanopterin:glycine hydroxymethyltransferase, EC 2.1.2.-, 2.1.2.1
   H2O + glycine + 5,10-methylenetetrahydromethanopterin(3-) ⇌ L-serine + 5,6,7,8-tetrahydromethanopterin(3-)  (intracellular)
   Genes: glyA

18. L-Serine:glyoxylate aminotransferase, EC 2.6.1.45
   L-serine + glyoxylate ⇌ glycine + 3-hydroxypyruvate  (intracellular)
   Genes: glyA

Genes: fbaA, MetaCyc_GJAB_1558_MONOMER, eno, MetaCyc_GJAB_771_MONOMER, gpmA, MetaCyc_GJAB_266_MONOMER, pfkA, MetaCyc_GJAB_1910_MONOMER, mdh, serA, MetaCyc_GJAB_2097_MONOMER, serC, MetaCyc_GJAB_289_MONOMER, glyA, MetaCyc_GJAB_160_MONOMER, pta, MetaCyc_GJAB_1662_MONOMER, HDEF_RS07320, lpdA, aceF, aceE, pckA, pykF, MetaCyc_GJAB_1489_MONOMER